A KEGG organism pathway
Organism: Kribbella flavida (Prokaryotes > Bacteria > Actinomycetota > Kribbella)
Genes are placed on KEGG's reference pathway by orthology. The organism may not use every step.

## Genes
Kfla_3062: anthranilate synthase component I [K01657; EC 4.1.3.27]
Kfla_3929: Peptidase M23 [K08642; EC 3.4.24.-]
Kfla_2641: phospho-2-dehydro-3-deoxyheptonate aldolase [K01626; EC 2.5.1.54]
Kfla_2831: phospho-2-dehydro-3-deoxyheptonate aldolase [K01626; EC 2.5.1.54]
Kfla_6790: two component transcriptional regulator, winged helix family [K07667]
Kfla_3081: Extracellular ligand-binding receptor [K01999]
Kfla_3082: inner-membrane translocator [K01997]
Kfla_3083: inner-membrane translocator [K01998]
Kfla_3084: ABC transporter related protein [K01995]
Kfla_3085: ABC transporter related protein [K01996]
Kfla_1531: beta-lactamase domain protein [K13075; EC 3.1.1.81]
Kfla_3723: Bacillolysin [K20273]
Kfla_0121: PKD domain containing protein [K20276]
Kfla_4175: Domain of unknown function DUF1929 [K20276]
Kfla_2400: AMP-dependent synthetase and ligase [K01897; EC 6.2.1.3]
Kfla_2816: AMP-dependent synthetase and ligase [K01897; EC 6.2.1.3]
Kfla_6379: AMP-dependent synthetase and ligase [K01897; EC 6.2.1.3]
Kfla_0454: transcriptional regulator, Crp/Fnr family [K10914]
Kfla_5137: riboflavin biosynthesis protein RibD [K11752; EC 3.5.4.26, 1.1.1.193]
Kfla_4314: protein of unknown function DUF606 [K09936]
Kfla_2956: extracellular solute-binding protein family 5 [K15580]
Kfla_2957: binding-protein-dependent transport systems inner membrane component [K15581]
Kfla_2958: binding-protein-dependent transport systems inner membrane component [K15582]
Kfla_2959: oligopeptide/dipeptide ABC transporter, ATPase subunit [K15583]
Kfla_2960: oligopeptide/dipeptide ABC transporter, ATPase subunit [K10823]
Kfla_1612: extracellular solute-binding protein family 5 [K02035]
Kfla_2696: extracellular solute-binding protein family 5 [K02035]
Kfla_3793: extracellular solute-binding protein family 5 [K02035]
Kfla_3795: extracellular solute-binding protein family 5 [K02035]
Kfla_3975: extracellular solute-binding protein family 5 [K02035]
Kfla_4253: extracellular solute-binding protein family 5 [K02035]
Kfla_4659: extracellular solute-binding protein family 5 [K02035]
Kfla_4912: extracellular solute-binding protein family 5 [K02035]
Kfla_5104: extracellular solute-binding protein family 5 [K02035]
Kfla_5271: extracellular solute-binding protein family 5 [K02035]
Kfla_5745: extracellular solute-binding protein family 5 [K02035]
Kfla_1613: binding-protein-dependent transport systems inner membrane component [K02033]
Kfla_2697: binding-protein-dependent transport systems inner membrane component [K02033]
Kfla_3792: binding-protein-dependent transport systems inner membrane component [K02033]
Kfla_3976: binding-protein-dependent transport systems inner membrane component [K02033]
Kfla_4252: binding-protein-dependent transport systems inner membrane component [K02033]
Kfla_4658: binding-protein-dependent transport systems inner membrane component [K02033]
Kfla_4913: binding-protein-dependent transport systems inner membrane component [K02033]
Kfla_5105: binding-protein-dependent transport systems inner membrane component [K02033]
Kfla_5273: binding-protein-dependent transport systems inner membrane component [K02033]
Kfla_5744: binding-protein-dependent transport systems inner membrane component [K02033]
Kfla_1614: binding-protein-dependent transport systems inner membrane component [K02034]
Kfla_2695: binding-protein-dependent transport systems inner membrane component [K02034]
Kfla_3794: binding-protein-dependent transport systems inner membrane component [K02034]
Kfla_3977: binding-protein-dependent transport systems inner membrane component [K02034]
Kfla_4251: binding-protein-dependent transport systems inner membrane component [K02034]
Kfla_4657: binding-protein-dependent transport systems inner membrane component [K02034]
Kfla_4914: oligopeptide/dipeptide ABC transporter, ATPase subunit [K02031]
Kfla_5106: binding-protein-dependent transport systems inner membrane component [K02034]
Kfla_5274: binding-protein-dependent transport systems inner membrane component [K02034]
Kfla_5743: binding-protein-dependent transport systems inner membrane component [K02034]
Kfla_1615: oligopeptide/dipeptide ABC transporter, ATPase subunit [K02031]
Kfla_2698: oligopeptide/dipeptide ABC transporter, ATPase subunit [K02031]
Kfla_3791: oligopeptide/dipeptide ABC transporter, ATPase subunit [K02031]
Kfla_3978: ABC transporter related protein [K02031]
Kfla_4250: ABC transporter related protein [K02031]
Kfla_4656: oligopeptide/dipeptide ABC transporter, ATPase subunit [K02031]
Kfla_5107: oligopeptide/dipeptide ABC transporter, ATPase subunit [K02031]
Kfla_5275: oligopeptide/dipeptide ABC transporter, ATPase subunit [K02031]
Kfla_5742: ABC transporter related protein [K02031]
Kfla_3790: oligopeptide/dipeptide ABC transporter, ATPase subunit [K02032]
Kfla_4915: oligopeptide/dipeptide ABC transporter, ATPase subunit [K02032]
Kfla_5108: oligopeptide/dipeptide ABC transporter, ATPase subunit [K02032]
Kfla_5272: oligopeptide/dipeptide ABC transporter, ATPase subunit [K02032]
Kfla_3431: 60 kDa inner membrane insertion protein [K03217]
Kfla_7083: 60 kDa inner membrane insertion protein [K03217]
Kfla_4289: peptidase S8 and S53 subtilisin kexin sedolisin [K14645; EC 3.4.21.-]
Kfla_4707: protein-export membrane protein SecD [K12257]
Kfla_6171: preprotein translocase, SecE subunit [K03073]
Kfla_3264: preprotein translocase, SecG subunit [K03075]
Kfla_6111: preprotein translocase, SecY subunit [K03076]
Kfla_4402: preprotein translocase, YajC subunit [K03210]
Kfla_1634: preprotein translocase, SecA subunit [K03070; EC 7.4.2.8]
Kfla_4379: SecA DEAD domain protein [K03070; EC 7.4.2.8]
Kfla_4792: signal recognition particle-docking protein FtsY [K03110]
Kfla_4776: signal recognition particle protein [K03106; EC 3.6.5.4]
Kfla_2643: phospholipase C, phosphocholine-specific [K01114; EC 3.1.4.3]
Kfla_5233: peptidase S8 and S53 subtilisin kexin sedolisin [K20486; EC 3.4.21.-]
Kfla_0137: hypothetical protein
Kfla_0316: putative transcriptional regulator, Crp/Fnr family [K10914]

Name of this pathway: Quorum sensing - Kribbella flavida
KEGG pathway kfl02024
Class: Cellular Processes > Cellular community - prokaryotes
